Sesquiterpenoid and triterpenoid biosynthesis in Cyanidioschyzon merolae strain 10D
Subsystem of Path2Models BMID000000141432, a genome-scale metabolic model of Cyanidioschyzon merolae strain 10D. It holds 3 reactions and 2 genes.
The model assigns no subsystems; reactions are grouped by the KEGG pathway of their KEGG reaction, so a group may be only a fragment of its pathway. Arrows are two-way because the pipeline did not curate directions.

1. farnesyl-diphosphate:farnesyl-diphosphate farnesyltransferase (MNXR59177_i), EC 2.5.1.-, 2.5.1.103, 2.5.1.21, 2.5.1.96
   2 Farnesyl diphosphate ⇌ diphosphate(3-) + presqualene diphosphate  (intracellular)
   Genes: CYME_CMG178C [CMG178C]
   KEGG R00702

2. presqualene-diphosphate diphosphate-lyase (reducing, squalene-forming) (MNXR8602_i), EC 1.3.1.-, 1.3.1.96, 2.5.1.21
   H(+) + presqualene diphosphate + NADPH ⇌ diphosphate(3-) + squalene + NADP(+)  (intracellular)
   Genes: CYME_CMG178C [CMG178C]
   KEGG R02872

3. squalene,NADPH:oxygen oxidoreductase (2,3-epoxidizing) (MNXR4898_i), EC 1.14.13.132, 1.14.99.7
   H(+) + squalene + dioxygen + NADPH ⇌ (S)-2,3-epoxysqualene + H2O + NADP(+)  (intracellular)
   Genes: CYME_CMH256C [CMH256C]
   KEGG R02874